A KEGG organism pathway
Organism: Pandoraea norimbergensis (Prokaryotes > Bacteria > Betaproteobacteria > Pandoraea)
Derived from the reference map by orthology, which does not show that the pathway is active here.

Reactions
Ethylbenzene => Styrene. Ethylbenzene <=> Styrene + 2 H+ (R05424, EC 1.14.12.12). Catalysed by naphthalene 1,2-dioxygenase ferredoxin component: AT302_02755; naphthalene 1,2-dioxygenase ferredoxin reductase component: AT302_02770.
Ethylbenzene => (S)-1-Phenylethanol. Ethylbenzene + Oxygen + NADH + H+ <=> (S)-1-Phenylethanol + NAD+ + H2O (R05425, EC 1.14.12.12). Catalysed by naphthalene 1,2-dioxygenase ferredoxin component: AT302_02755; naphthalene 1,2-dioxygenase ferredoxin reductase component: AT302_02770.
Acetophenone => 2-Hydroxyacetophenone. 2 Acetophenone + Oxygen <=> 2 2-Hydroxyacetophenone (R05427, EC 1.14.12.12). Catalysed by naphthalene 1,2-dioxygenase ferredoxin component: AT302_02755; naphthalene 1,2-dioxygenase ferredoxin reductase component: AT302_02770.
Benzoylacetyl-CoA => Acetyl-CoA + Benzoyl-CoA. Benzoylacetyl-CoA + CoA <=> Benzoyl-CoA + Acetyl-CoA (R05506, EC 2.3.1.16). Catalysed by acetyl-CoA acyltransferase: AT302_12725.
(S)-1-Phenylethanol => Acetophenone. (S)-1-Phenylethanol + Oxygen + NADH + H+ <=> Acetophenone + NAD+ + 2 H2O (R05426, EC 1.14.12.12). Catalysed by naphthalene 1,2-dioxygenase ferredoxin component: AT302_02755; naphthalene 1,2-dioxygenase ferredoxin reductase component: AT302_02770.

This pathway is Ethylbenzene degradation - Pandoraea norimbergensis.
KEGG pathway pnr00642
Class: Metabolism > Xenobiotics biodegradation and metabolism
